# Glycolysis / Gluconeogenesis - Antarcticirhabdus aurantiaca
KEGG pathway jav00010
Organism: Antarcticirhabdus aurantiaca (Prokaryotes > Bacteria > Alphaproteobacteria > Antarcticirhabdus)
Genes are placed on KEGG's reference pathway by orthology. The organism may not use every step.
Class: Metabolism > Carbohydrate metabolism

Gluconeogenesis, oxaloacetate => fructose-6P (module M00003, complete in this genome):
1) Oxaloacetate => Phosphoenolpyruvate. ATP + Oxaloacetate <=> ADP + Phosphoenolpyruvate + CO2 (R00341, EC 4.1.1.49). Catalysed by phosphoenolpyruvate carboxykinase (ATP): OXU80_01850.
2) Phosphoenolpyruvate <=> 2-Phospho-D-glycerate. 2-Phospho-D-glycerate <=> Phosphoenolpyruvate + H2O (R00658, EC 4.2.1.11). Catalysed by enolase 1/2/3: eno (OXU80_12105).
3) 2-Phospho-D-glycerate <=> 3-Phospho-D-glycerate (R01518, EC 5.4.2.11). Catalysed by 2,3-bisphosphoglycerate-dependent phosphoglycerate mutase: OXU80_20480.
4) 3-Phospho-D-glycerate <=> 3-Phospho-D-glyceroyl phosphate. ATP + 3-Phospho-D-glycerate <=> ADP + 3-Phospho-D-glyceroyl phosphate (R01512, EC 2.7.2.3). Catalysed by phosphoglycerate kinase: OXU80_08545.
5) 3-Phospho-D-glyceroyl phosphate <=> D-Glyceraldehyde 3-phosphate. D-Glyceraldehyde 3-phosphate + Orthophosphate + NAD+ <=> 3-Phospho-D-glyceroyl phosphate + NADH + H+ (R01061, EC 1.2.1.12). Catalysed by glyceraldehyde 3-phosphate dehydrogenase (phosphorylating): gap (OXU80_08560).
6) D-Glyceraldehyde 3-phosphate <=> Glycerone phosphate (R01015, EC 5.3.1.1). Catalysed by triosephosphate isomerase (TIM): tpiA (OXU80_12090).
7) Glycerone phosphate + D-Glyceraldehyde 3-phosphate <=> D-Fructose 1,6-bisphosphate. D-Fructose 1,6-bisphosphate <=> Glycerone phosphate + D-Glyceraldehyde 3-phosphate (R01068, EC 4.1.2.13). Catalysed by fructose-bisphosphate aldolase, class I: OXU80_17115.
8) D-Fructose 1,6-bisphosphate => D-Fructose 6-phosphate. D-Fructose 1,6-bisphosphate + H2O <=> D-Fructose 6-phosphate + Orthophosphate (R00762, EC 3.1.3.11). Catalysed by fructose-1,6-bisphosphatase I: OXU80_03280; fructose-1,6-bisphosphatase II / sedoheptulose-1,7-bisphosphatase: glpX (OXU80_11225).

Pyruvate oxidation, pyruvate => acetyl-CoA (module M00307, complete in this genome):
1) Pyruvate + Thiamin diphosphate => 2-(alpha-Hydroxyethyl)thiamine diphosphate. Pyruvate + Thiamin diphosphate <=> 2-(alpha-Hydroxyethyl)thiamine diphosphate + CO2 (R00014, EC 1.2.4.1). Catalysed by pyruvate dehydrogenase E1 component subunit alpha: OXU80_05550, pdhA (OXU80_12115); pyruvate dehydrogenase E1 component subunit beta: OXU80_12120.
2) 2-(alpha-Hydroxyethyl)thiamine diphosphate + Enzyme N6-(lipoyl)lysine <=> [Dihydrolipoyllysine-residue acetyltransferase] S-acetyldihydrolipoyllysine + Thiamin diphosphate (R03270, EC 1.2.4.1). Catalysed by pyruvate dehydrogenase E1 component subunit alpha: OXU80_05550, pdhA; pyruvate dehydrogenase E1 component subunit beta: OXU80_12120.
3) [Dihydrolipoyllysine-residue acetyltransferase] S-acetyldihydrolipoyllysine <=> Acetyl-CoA + Enzyme N6-(dihydrolipoyl)lysine. Acetyl-CoA + Enzyme N6-(dihydrolipoyl)lysine <=> CoA + [Dihydrolipoyllysine-residue acetyltransferase] S-acetyldihydrolipoyllysine (R02569, EC 2.3.1.12). Catalysed by pyruvate dehydrogenase E2 component (dihydrolipoyllysine-residue acetyltransferase): OXU80_12130.
- Alternative to steps 1-3: Pyruvate => Acetyl-CoA. Pyruvate + CoA + NAD+ <=> Acetyl-CoA + CO2 + NADH + H+ (R00209, EC 1.2.1.104). Catalysed by pyruvate dehydrogenase E1 component subunit alpha: OXU80_05550, pdhA; pyruvate dehydrogenase E1 component subunit beta: OXU80_12120; dihydrolipoyl dehydrogenase: lpdA (OXU80_00005), lpdA (OXU80_12140), lpdA (OXU80_28045); pyruvate dehydrogenase E2 component (dihydrolipoyllysine-residue acetyltransferase): OXU80_12130.
4) Enzyme N6-(dihydrolipoyl)lysine <=> Enzyme N6-(lipoyl)lysine. Enzyme N6-(dihydrolipoyl)lysine + NAD+ <=> Enzyme N6-(lipoyl)lysine + NADH + H+ (R07618, EC 1.8.1.4). Catalysed by dihydrolipoyl dehydrogenase: lpdA.

Glycolysis (Embden-Meyerhof pathway), glucose => pyruvate (module M00001, partly present):
1) alpha-D-Glucose => alpha-D-Glucose 6-phosphate. ATP + alpha-D-Glucose <=> ADP + alpha-D-Glucose 6-phosphate (R01786, EC 2.7.1.2). Catalysed by glucokinase: OXU80_20500.
2) alpha-D-Glucose 6-phosphate <=> D-Fructose 6-phosphate (R13199, EC 5.3.1.9). Catalysed by glucose-6-phosphate isomerase: pgi (OXU80_23050).
3) D-Fructose 6-phosphate => D-Fructose 1,6-bisphosphate. Reaction R00756 or R05805. No gene is listed for this step.
4) D-Fructose 1,6-bisphosphate <=> Glycerone phosphate + D-Glyceraldehyde 3-phosphate. Reaction R01068 (OXU80_17115), as in step 7 of module M00003.
5) Glycerone phosphate <=> D-Glyceraldehyde 3-phosphate. Reaction R01015 (tpiA), as in step 6 of module M00003.
6) D-Glyceraldehyde 3-phosphate <=> 3-Phospho-D-glyceroyl phosphate. Reaction R01061 (gap), as in step 5 of module M00003.
7) 3-Phospho-D-glyceroyl phosphate <=> 3-Phospho-D-glycerate. Reaction R01512 (OXU80_08545), as in step 4 of module M00003.
8) 3-Phospho-D-glycerate <=> 2-Phospho-D-glycerate. Reaction R01518 (OXU80_20480), as in step 3 of module M00003.
9) 2-Phospho-D-glycerate <=> Phosphoenolpyruvate. Reaction R00658 (eno), as in step 2 of module M00003.
10) Phosphoenolpyruvate => Pyruvate. ATP + Pyruvate <=> ADP + Phosphoenolpyruvate (R00200, EC 2.7.1.40). Catalysed by pyruvate kinase: pyk (OXU80_10275).

Further reactions:
- alpha-D-Glucose <=> beta-D-Glucose (R01602, EC 5.1.3.3). Catalysed by aldose 1-epimerase: OXU80_22830.
- beta-D-Glucose => beta-D-Glucose 6-phosphate. ATP + beta-D-Glucose <=> ADP + beta-D-Glucose 6-phosphate (R01600, EC 2.7.1.2). Catalysed by glucokinase: OXU80_20500.
- alpha-D-Glucose 6-phosphate <=> beta-D-Glucose 6-phosphate (R02739, EC 5.3.1.9). Catalysed by glucose-6-phosphate isomerase: pgi.
- alpha-D-Glucose 6-phosphate <=> beta-D-Fructose 6-phosphate (R02740, EC 5.3.1.9). Catalysed by glucose-6-phosphate isomerase: pgi.
- Pyruvate <=> Phosphoenolpyruvate. ATP + Pyruvate + Orthophosphate <=> AMP + Phosphoenolpyruvate + Diphosphate (R00206, EC 2.7.9.1). Catalysed by pyruvate, orthophosphate dikinase: ppdK (OXU80_05325).
- Acetate => Acetyl-CoA. ATP + Acetate + CoA <=> AMP + Diphosphate + Acetyl-CoA (R00235, EC 6.2.1.1). Catalysed by acetyl-CoA synthetase: OXU80_22715, acs (OXU80_28185).
- Ethanol <=> Acetaldehyde. Ethanol + NADP+ <=> Acetaldehyde + NADPH + H+ (R00746, EC 1.1.1.2). Catalysed by alcohol dehydrogenase (NADP+): OXU80_05210.
- Ethanol <=> Acetaldehyde. Ethanol + NAD+ <=> Acetaldehyde + NADH + H+ (R00754, EC 1.1.1.1). Catalysed by alcohol dehydrogenase: OXU80_04670, OXU80_05640, OXU80_10420; S-(hydroxymethyl)glutathione dehydrogenase / alcohol dehydrogenase: OXU80_15825.
- D-Glucose 1-phosphate <=> alpha-D-Glucose 6-phosphate (R00959, EC 5.4.2.2). Catalysed by phosphoglucomutase: OXU80_23070.

Modules complete in this genome:
- Glycolysis, core module involving three-carbon compounds (M00002)
- Gluconeogenesis, oxaloacetate => fructose-6P (M00003)
- Pyruvate oxidation, pyruvate => acetyl-CoA (M00307)
